Ectoine biosynthesis in Stutzerimonas kirkiae

Class: Amine and polyamine biosynthesis. Proteins placed by automatic annotation (unreviewed entries).

Sub-pathway: L-ectoine from L-aspartate 4-semialdehyde
Step 2 of 3: diaminobutyrate acetyltransferase (EC 2.3.1.178). Genes: DNJ96_02240 (A0A4V2KDF3)
  L-2,4-diaminobutanoate + acetyl-CoA = (2S)-4-acetamido-2-aminobutanoate + CoA + H(+) [RHEA:16901]
Step 3 of 3: ectoine synthase (EC 4.2.1.108). Genes: ectC (DNJ96_02245, A0A4Q9RD85)
  (2S)-4-acetamido-2-aminobutanoate = L-ectoine + H2O [RHEA:17281]
